IMP biosynthesis via salvage pathway in Nelumbo nucifera

Class: Purine metabolism. Proteins placed by automatic annotation (unreviewed entries).

Sub-pathway: IMP from AMP
Step 1 of 1: AMP deaminase (EC 3.5.4.6). Genes: LOC104602568 (A0A1U8AAW0), LOC104608057 (A0A1U8AZL6), LOC104594931 (A0A1U8Q223), HUJ06_029517 (A0A822Y9W4)
  AMP + H2O + H(+) = IMP + NH4(+) [RHEA:14777]

Sub-pathway: IMP from hypoxanthine
Step 1 of 1: hypoxanthine phosphoribosyltransferase (EC 2.4.2.8). Genes: LOC104599979 (A0A1U8A3W2)
  IMP + diphosphate = hypoxanthine + 5-phospho-alpha-D-ribose 1-diphosphate [RHEA:17973]
